IMP biosynthesis via de novo pathway in Micromonospora phaseoli

Class: Purine metabolism. Proteins placed by automatic annotation (unreviewed entries).

Sub-pathway: 5-amino-1-(5-phospho-D-ribosyl)imidazole from N(2)-formyl-N(1)-(5-phospho-D-ribosyl)glycinamide
Step 1 of 2: phosphoribosylformylglycinamidine synthase (EC 6.3.5.3). Genes: purS (SAMN05443287_107328, A0A1H7BUG1), purL (SAMN05443287_107330, A0A1H7BXA4)
  N(2)-formyl-N(1)-(5-phospho-beta-D-ribosyl)glycinamide + L-glutamine + ATP + H2O = 2-formamido-N(1)-(5-O-phospho-beta-D-ribosyl)acetamidine + L-glutamate + ADP + phosphate + H(+) [RHEA:17129]
Step 1 of 2: phosphoribosylformylglycinamidine synthase (EC 6.3.5.3); glutaminase (EC 3.5.1.2). Genes: purQ (SAMN05443287_107329, A0A1H7BNW2)
  N(2)-formyl-N(1)-(5-phospho-beta-D-ribosyl)glycinamide + L-glutamine + ATP + H2O = 2-formamido-N(1)-(5-O-phospho-beta-D-ribosyl)acetamidine + L-glutamate + ADP + phosphate + H(+) [RHEA:17129]
  L-glutamine + H2O = L-glutamate + NH4(+) [RHEA:15889]
Step 2 of 2: phosphoribosylformylglycinamidine cyclo-ligase (EC 6.3.3.1). Genes: purM (SAMN05443287_107334, A0A1H7BXH5)
  2-formamido-N(1)-(5-O-phospho-beta-D-ribosyl)acetamidine + ATP = 5-amino-1-(5-phospho-beta-D-ribosyl)imidazole + ADP + phosphate + H(+) [RHEA:23032]

Sub-pathway: 5-amino-1-(5-phospho-D-ribosyl)imidazole-4-carboxylate from 5-amino-1-(5-phospho-D-ribosyl)imidazole (N5-CAIR route)
Step 1 of 2: 5-(carboxyamino)imidazole ribonucleotide synthase (EC 6.3.4.18). Genes: purK (SAMN05443287_105319, A0A1H7A6I7)
  5-amino-1-(5-phospho-beta-D-ribosyl)imidazole + hydrogencarbonate + ATP = 5-carboxyamino-1-(5-phospho-D-ribosyl)imidazole + ADP + phosphate + 2 H(+) [RHEA:19317]
Step 2 of 2: 5-(carboxyamino)imidazole ribonucleotide mutase (EC 5.4.99.18). Genes: purE (SAMN05443287_105320, A0A1H7A688)
  5-carboxyamino-1-(5-phospho-D-ribosyl)imidazole + H(+) = 5-amino-1-(5-phospho-D-ribosyl)imidazole-4-carboxylate [RHEA:13193]

Sub-pathway: 5-amino-1-(5-phospho-D-ribosyl)imidazole-4-carboxamide from 5-amino-1-(5-phospho-D-ribosyl)imidazole-4-carboxylate
Step 1 of 2: phosphoribosylaminoimidazolesuccinocarboxamide synthase (EC 6.3.2.6). Genes: purC (SAMN05443287_103249, A0A1H6X138)
  5-amino-1-(5-phospho-D-ribosyl)imidazole-4-carboxylate + L-aspartate + ATP = (2S)-2-[5-amino-1-(5-phospho-beta-D-ribosyl)imidazole-4-carboxamido]succinate + ADP + phosphate + 2 H(+) [RHEA:22628]
Step 2 of 2: adenylosuccinate lyase (EC 4.3.2.2). Genes: SAMN05443287_107325 (A0A1H7BJZ2)
  (2S)-2-[5-amino-1-(5-phospho-beta-D-ribosyl)imidazole-4-carboxamido]succinate = 5-amino-1-(5-phospho-beta-D-ribosyl)imidazole-4-carboxamide + fumarate [RHEA:23920]
  N(6)-(1,2-dicarboxyethyl)-AMP = fumarate + AMP [RHEA:16853]

Sub-pathway: IMP from 5-formamido-1-(5-phospho-D-ribosyl)imidazole-4-carboxamide
Step 1 of 1: IMP cyclohydrolase (EC 3.5.4.10); phosphoribosylaminoimidazolecarboxamide formyltransferase (EC 2.1.2.3); phosphoribosylglycinamide formyltransferase 1 (EC 2.1.2.2). Genes: purN (SAMN05443287_103343, A0A1H6X3C3)
  IMP + H2O = 5-formamido-1-(5-phospho-D-ribosyl)imidazole-4-carboxamide [RHEA:18445]
  (6R)-10-formyltetrahydrofolate + 5-amino-1-(5-phospho-beta-D-ribosyl)imidazole-4-carboxamide = 5-formamido-1-(5-phospho-D-ribosyl)imidazole-4-carboxamide + (6S)-5,6,7,8-tetrahydrofolate [RHEA:22192]
  N(1)-(5-phospho-beta-D-ribosyl)glycinamide + (6R)-10-formyltetrahydrofolate = N(2)-formyl-N(1)-(5-phospho-beta-D-ribosyl)glycinamide + (6S)-5,6,7,8-tetrahydrofolate + H(+) [RHEA:15053]

Sub-pathway: N(1)-(5-phospho-D-ribosyl)glycinamide from 5-phospho-alpha-D-ribose 1-diphosphate
Step 1 of 2: amidophosphoribosyltransferase (EC 2.4.2.14). Genes: purF (SAMN05443287_107333, A0A1H7BLF6)
  5-phospho-beta-D-ribosylamine + L-glutamate + diphosphate = 5-phospho-alpha-D-ribose 1-diphosphate + L-glutamine + H2O [RHEA:14905]
Step 2 of 2: phosphoribosylamine--glycine ligase (EC 6.3.4.13). Genes: purD (SAMN05443287_107304, A0A1H7BT66)
  5-phospho-beta-D-ribosylamine + glycine + ATP = N(1)-(5-phospho-beta-D-ribosyl)glycinamide + ADP + phosphate + H(+) [RHEA:17453]
